A KEGG organism pathway
Organism: Eubacterium ventriosum (Prokaryotes > Bacteria > Clostridia > Eubacterium)
Genes are placed on KEGG's reference pathway by orthology. The organism may not use every step.

## Reaction sequence 1
1) Pyruvate => (S)-2-Acetolactate. (S)-2-Acetolactate + CO2 <=> 2 Pyruvate (R00226, EC 2.2.1.6). Catalysed by acetolactate synthase I/II/III large subunit: ilvB (NQ558_09230); acetolactate synthase I/III small subunit: ilvN (NQ558_10125).
2) (S)-2-Acetolactate <=> 3-Hydroxy-3-methyl-2-oxobutanoic acid (R05071, EC 1.1.1.86). Catalysed by ketol-acid reductoisomerase: ilvC (NQ558_10120).
3) 3-Hydroxy-3-methyl-2-oxobutanoic acid <=> (R)-2,3-Dihydroxy-3-methylbutanoate. (R)-2,3-Dihydroxy-3-methylbutanoate + NADP+ <=> 3-Hydroxy-3-methyl-2-oxobutanoic acid + NADPH + H+ (R04440, EC 1.1.1.86). Catalysed by ketol-acid reductoisomerase: ilvC.
* Alternative to steps 2-3: (S)-2-Acetolactate => (R)-2,3-Dihydroxy-3-methylbutanoate. (R)-2,3-Dihydroxy-3-methylbutanoate + NADP+ <=> (S)-2-Acetolactate + NADPH + H+ (R04439, EC 1.1.1.86). Catalysed by ketol-acid reductoisomerase: ilvC.
4) (R)-2,3-Dihydroxy-3-methylbutanoate => 3-Methyl-2-oxobutanoic acid. (R)-2,3-Dihydroxy-3-methylbutanoate <=> 3-Methyl-2-oxobutanoic acid + H2O (R04441, EC 4.2.1.9). Catalysed by dihydroxy-acid dehydratase: ilvD (NQ558_09235).
5) 3-Methyl-2-oxobutanoic acid => L-Valine. L-Valine + 2-Oxoglutarate <=> 3-Methyl-2-oxobutanoic acid + L-Glutamate (R01214, EC 2.6.1.42). Catalysed by branched-chain amino acid aminotransferase: NQ558_06875.
6) New starting compound: 2-Oxobutanoate => (S)-2-Aceto-2-hydroxybutanoate. Pyruvate + 2-Oxobutanoate <=> (S)-2-Aceto-2-hydroxybutanoate + CO2 (R08648, EC 2.2.1.6). Catalysed by acetolactate synthase I/II/III large subunit: ilvB; acetolactate synthase I/III small subunit: ilvN.
7) (S)-2-Aceto-2-hydroxybutanoate <=> (R)-3-Hydroxy-3-methyl-2-oxopentanoate (R05069, EC 1.1.1.86). Catalysed by ketol-acid reductoisomerase: ilvC.
8) (R)-3-Hydroxy-3-methyl-2-oxopentanoate <=> (R)-2,3-Dihydroxy-3-methylpentanoate. (R)-2,3-Dihydroxy-3-methylpentanoate + NADP+ <=> (R)-3-Hydroxy-3-methyl-2-oxopentanoate + NADPH + H+ (R05068, EC 1.1.1.86). Catalysed by ketol-acid reductoisomerase: ilvC.
9) (R)-2,3-Dihydroxy-3-methylpentanoate => (S)-3-Methyl-2-oxopentanoic acid. (R)-2,3-Dihydroxy-3-methylpentanoate <=> (S)-3-Methyl-2-oxopentanoic acid + H2O (R05070, EC 4.2.1.9). Catalysed by dihydroxy-acid dehydratase: ilvD.
10) (S)-3-Methyl-2-oxopentanoic acid => L-Isoleucine. L-Isoleucine + 2-Oxoglutarate <=> (S)-3-Methyl-2-oxopentanoic acid + L-Glutamate (R02199, EC 2.6.1.42). Catalysed by branched-chain amino acid aminotransferase: NQ558_06875.

## Reaction sequence 2
1) 3-Methyl-2-oxobutanoic acid + Acetyl-CoA => alpha-Isopropylmalate. alpha-Isopropylmalate + CoA <=> Acetyl-CoA + 3-Methyl-2-oxobutanoic acid + H2O (R01213, EC 2.3.3.13). Catalysed by 2-isopropylmalate synthase: NQ558_05535.
2) alpha-Isopropylmalate <=> (2R,3S)-3-Isopropylmalate. alpha-Isopropylmalate <=> 2-Isopropylmaleate + H2O (R03968, EC 4.2.1.33). Catalysed by 3-isopropylmalate/(R)-2-methylmalate dehydratase large subunit: leuC (NQ558_10095); 3-isopropylmalate/(R)-2-methylmalate dehydratase small subunit: leuD (NQ558_10090). Then: (2R,3S)-3-Isopropylmalate <=> 2-Isopropylmaleate + H2O (R04001, EC 4.2.1.33). Catalysed by 3-isopropylmalate/(R)-2-methylmalate dehydratase large subunit: leuC; 3-isopropylmalate/(R)-2-methylmalate dehydratase small subunit: leuD.
3) (2R,3S)-3-Isopropylmalate => 4-Methyl-2-oxopentanoate. (2R,3S)-3-Isopropylmalate + NAD+ <=> (2S)-2-Isopropyl-3-oxosuccinate + NADH + H+ (R04426, EC 1.1.1.85). Catalysed by 3-isopropylmalate dehydrogenase: leuB (NQ558_09240). Then: 4-Methyl-2-oxopentanoate + CO2 <=> (2S)-2-Isopropyl-3-oxosuccinate (R01652). Non-enzymatic.

## Reaction sequence 3 (genes listed for only part of it)
1) Pyruvate => (R)-2-Methylmalate. Reaction R07399. No gene is listed for this step.
2) (R)-2-Methylmalate => 2-Methylmaleate. (R)-2-Methylmalate <=> 2-Methylmaleate + H2O (R03896, EC 4.2.1.35). Catalysed by 3-isopropylmalate/(R)-2-methylmalate dehydratase large subunit: leuC; 3-isopropylmalate/(R)-2-methylmalate dehydratase small subunit: leuD.
3) 2-Methylmaleate => D-erythro-3-Methylmalate. 2-Methylmaleate + H2O <=> D-erythro-3-Methylmalate (R03898, EC 4.2.1.35). Catalysed by 3-isopropylmalate/(R)-2-methylmalate dehydratase large subunit: leuC; 3-isopropylmalate/(R)-2-methylmalate dehydratase small subunit: leuD.
4) D-erythro-3-Methylmalate => 2-Oxobutanoate. 2-Oxobutanoate + CO2 + NADH + H+ <=> D-erythro-3-Methylmalate + NAD+ (R00994, EC 1.1.1.85). Catalysed by 3-isopropylmalate dehydrogenase: leuB.

## Further reactions
* L-Threonine => 2-Oxobutanoate. L-Threonine <=> 2-Oxobutanoate + Ammonia (R00996, EC 4.3.1.19). Catalysed by threonine dehydratase: ilvA (NQ558_08335).
* L-Leucine <=> 4-Methyl-2-oxopentanoate. L-Leucine + 2-Oxoglutarate <=> 4-Methyl-2-oxopentanoate + L-Glutamate (R01090, EC 2.6.1.42). Catalysed by branched-chain amino acid aminotransferase: NQ558_06875.

The pathway described above: Valine, leucine and isoleucine biosynthesis - Eubacterium ventriosum
KEGG pathway evn00290
Class: Metabolism > Amino acid metabolism

## Modules complete in this genome
* Valine/isoleucine biosynthesis, pyruvate => valine / 2-oxobutanoate => isoleucine (M00019)
* Isoleucine biosynthesis, threonine => 2-oxobutanoate => isoleucine (M00570)
* Leucine biosynthesis, 2-oxoisovalerate => 2-oxoisocaproate (M00432)
